Malonyl-CoA biosynthesis in Fodinibius salipaludis

Class: Lipid metabolism. Proteins placed by automatic annotation (unreviewed entries).

Sub-pathway: malonyl-CoA from acetyl-CoA
Step 1 of 1: biotin carboxylase (EC 6.3.4.14). Genes: accC (CK503_09105, A0A2A2GAI6)
  N(6)-biotinyl-L-lysyl-[protein] + hydrogencarbonate + ATP = N(6)-carboxybiotinyl-L-lysyl-[protein] + ADP + phosphate + H(+) [RHEA:13501]
Step 1 of 1: acetyl-CoA carboxytransferase (EC 2.1.3.15). Genes: accD (CK503_11880, A0A2A2G6N3), accA (CK503_13625, A0A2A2G7X7)
  N(6)-carboxybiotinyl-L-lysyl-[protein] + acetyl-CoA = N(6)-biotinyl-L-lysyl-[protein] + malonyl-CoA [RHEA:54728]

Not placed at a step:
Other members. Genes: accC (CK503_09760, A0A2A2GAA9)
